# Lipoic acid metabolism - Vitreoscilla stercoraria
KEGG pathway vst00785
Organism: Vitreoscilla stercoraria (Prokaryotes > Bacteria > Betaproteobacteria > Vitreoscilla)
Derived from the reference map by orthology, which does not show that the pathway is active here.
Class: Metabolism > Metabolism of cofactors and vitamins

Pyruvate oxidation, pyruvate => acetyl-CoA (module M00307, complete in this genome)
1. Pyruvate + Thiamin diphosphate => 2-(alpha-Hydroxyethyl)thiamine diphosphate. Pyruvate + Thiamin diphosphate <=> 2-(alpha-Hydroxyethyl)thiamine diphosphate + CO2 (R00014, EC 1.2.4.1). Catalysed by pyruvate dehydrogenase E1 component: aceE (LVJ81_04380).
2. 2-(alpha-Hydroxyethyl)thiamine diphosphate + Enzyme N6-(lipoyl)lysine <=> [Dihydrolipoyllysine-residue acetyltransferase] S-acetyldihydrolipoyllysine + Thiamin diphosphate (R03270, EC 1.2.4.1). Catalysed by pyruvate dehydrogenase E1 component: aceE.
3. [Dihydrolipoyllysine-residue acetyltransferase] S-acetyldihydrolipoyllysine => Acetyl-CoA + Enzyme N6-(dihydrolipoyl)lysine. Acetyl-CoA + Enzyme N6-(dihydrolipoyl)lysine <=> CoA + [Dihydrolipoyllysine-residue acetyltransferase] S-acetyldihydrolipoyllysine (R02569, EC 2.3.1.12). Catalysed by pyruvate dehydrogenase E2 component (dihydrolipoyllysine-residue acetyltransferase): aceF (LVJ81_04385).
* Alternative to steps 1-3: Pyruvate => Acetyl-CoA. Pyruvate + CoA + NAD+ <=> Acetyl-CoA + CO2 + NADH + H+ (R00209, EC 1.2.1.104). Catalysed by pyruvate dehydrogenase E1 component: aceE; dihydrolipoyl dehydrogenase: LVJ81_01170, lpdA (LVJ81_01335), lpdA (LVJ81_04400); pyruvate dehydrogenase E2 component (dihydrolipoyllysine-residue acetyltransferase): aceF.
4. Enzyme N6-(dihydrolipoyl)lysine <=> Enzyme N6-(lipoyl)lysine. Enzyme N6-(dihydrolipoyl)lysine + NAD+ <=> Enzyme N6-(lipoyl)lysine + NADH + H+ (R07618, EC 1.8.1.4). Catalysed by dihydrolipoyl dehydrogenase: LVJ81_01170, lpdA.

Lipoic acid biosynthesis, plants and bacteria, octanoyl-ACP => dihydrolipoyl-E2/H (module M00881, complete in this genome)
1. Octanoyl-[acp] => [Lipoyl-carrier protein E2]-N6-octanoyl-L-lysine. Octanoyl-[acp] + Lipoyl-carrier protein E2 <=> [Lipoyl-carrier protein E2]-N6-octanoyl-L-lysine + Acyl-carrier protein (R12427, EC 2.3.1.181). Catalysed by lipoyl(octanoyl) transferase: lipB (LVJ81_03480).
2. [Lipoyl-carrier protein E2]-N6-octanoyl-L-lysine => Enzyme N6-(dihydrolipoyl)lysine. [Lipoyl-carrier protein E2]-N6-octanoyl-L-lysine + [Fe-S] cluster scaffold protein carrying a [4Fe-4S]2+ cluster + 2 S-Adenosyl-L-methionine + 2 Reduced [2Fe-2S] ferredoxin + 8 H+ <=> Enzyme N6-(dihydrolipoyl)lysine + [Fe-S] cluster scaffold protein + 2 Hydrogen sulfide + 4 Fe2+ + 2 L-Methionine + 2 5'-Deoxyadenosine + 2 Oxidized [2Fe-2S] ferredoxin (R12423, EC 2.8.1.8). Catalysed by lipoyl synthase: lipA (LVJ81_03475).
3. From the substrate of step 1: Octanoyl-[acp] => [Glycine cleavage system H]-N6-octanoyl-L-lysine. Octanoyl-[acp] + Glycine cleavage system H <=> [Glycine cleavage system H]-N6-octanoyl-L-lysine + Acyl-carrier protein (R12428, EC 2.3.1.181). Catalysed by lipoyl(octanoyl) transferase: lipB.
4. [Glycine cleavage system H]-N6-octanoyl-L-lysine => Dihydrolipoylprotein. [Glycine cleavage system H]-N6-octanoyl-L-lysine + [Fe-S] cluster scaffold protein carrying a [4Fe-4S]2+ cluster + 2 S-Adenosyl-L-methionine + 2 Reduced [2Fe-2S] ferredoxin + 8 H+ <=> Dihydrolipoylprotein + [Fe-S] cluster scaffold protein + 2 Hydrogen sulfide + 4 Fe2+ + 2 L-Methionine + 2 5'-Deoxyadenosine + 2 Oxidized [2Fe-2S] ferredoxin (R12424, EC 2.8.1.8). Catalysed by lipoyl synthase: lipA.

Glycine cleavage system (module M00621, complete in this genome)
1. Glycine + Lipoylprotein <=> [Protein]-S8-aminomethyldihydrolipoyllysine + CO2 (R03425, EC 1.4.4.2). Catalysed by glycine cleavage system P protein (glycine dehydrogenase): gcvP (LVJ81_12005).
2. [Protein]-S8-aminomethyldihydrolipoyllysine + Tetrahydrofolate <=> Dihydrolipoylprotein + 5,10-Methylenetetrahydrofolate + Ammonia (R04125, EC 2.1.2.10). Catalysed by glycine cleavage system T protein (aminomethyltransferase): gcvT (LVJ81_12035).
3. Dihydrolipoylprotein <=> Lipoylprotein. Dihydrolipoylprotein + NAD+ <=> Lipoylprotein + NADH + H+ (R03815, EC 1.8.1.4). Catalysed by dihydrolipoyl dehydrogenase: LVJ81_01170, lpdA.
4. From the substrate of step 2: Glycine + Tetrahydrofolate => Ammonia + 5,10-Methylenetetrahydrofolate. Glycine + Tetrahydrofolate + NAD+ <=> 5,10-Methylenetetrahydrofolate + Ammonia + CO2 + NADH + H+ (R01221, EC 1.4.1.27). Catalysed by glycine cleavage system P protein (glycine dehydrogenase): gcvP; dihydrolipoyl dehydrogenase: LVJ81_01170, lpdA; glycine cleavage system T protein (aminomethyltransferase): gcvT; glycine cleavage system H protein: gcvH (LVJ81_12030).

Further reactions
* 2-Oxoglutarate + Thiamin diphosphate => 3-Carboxy-1-hydroxypropyl-ThPP. 2-Oxoglutarate + Thiamin diphosphate <=> 3-Carboxy-1-hydroxypropyl-ThPP + CO2 (R00621, EC 1.2.4.2). Catalysed by 2-oxoglutarate dehydrogenase E1 component: LVJ81_01320.
* 3-Carboxy-1-hydroxypropyl-ThPP + Enzyme N6-(lipoyl)lysine <=> [Dihydrolipoyllysine-residue succinyltransferase] S-succinyldihydrolipoyllysine + Thiamin diphosphate (R03316, EC 1.2.4.2). Catalysed by 2-oxoglutarate dehydrogenase E1 component: LVJ81_01320.
* [Dihydrolipoyllysine-residue succinyltransferase] S-glutaryldihydrolipoyllysine => Enzyme N6-(dihydrolipoyl)lysine + Glutaryl-CoA. Glutaryl-CoA + Enzyme N6-(dihydrolipoyl)lysine <=> CoA + [Dihydrolipoyllysine-residue succinyltransferase] S-glutaryldihydrolipoyllysine (R02571, EC 2.3.1.61). Catalysed by 2-oxoglutarate dehydrogenase E2 component (dihydrolipoamide succinyltransferase): odhB (LVJ81_01325).
* [Dihydrolipoyllysine-residue succinyltransferase] S-succinyldihydrolipoyllysine => Succinyl-CoA + Enzyme N6-(dihydrolipoyl)lysine. Succinyl-CoA + Enzyme N6-(dihydrolipoyl)lysine <=> CoA + [Dihydrolipoyllysine-residue succinyltransferase] S-succinyldihydrolipoyllysine (R02570, EC 2.3.1.61). Catalysed by 2-oxoglutarate dehydrogenase E2 component (dihydrolipoamide succinyltransferase): odhB.

Modules complete in this genome
* Glycine cleavage system (M00621)
* Pyruvate oxidation, pyruvate => acetyl-CoA (M00307)
* Lipoic acid biosynthesis, plants and bacteria, octanoyl-ACP => dihydrolipoyl-E2/H (M00881)
